Protein homeostasis > proteolysis > metallopeptidase activities > carboxypeptidase activities > M14-class carboxypeptidase
Ceratophyllum demersum, MapMan bin assignment (PLAZA 5.0)

Identifier: 19.4.5.7.1
Parent bin: Protein homeostasis > proteolysis > metallopeptidase activities > carboxypeptidase activities

Genes assigned to this bin (1):
- CDE05G1644
